# Naphthalene degradation - Paenibacillus crassostreae
KEGG pathway pcx00626
Organism: Paenibacillus crassostreae (Prokaryotes > Bacteria > Bacilli > Paenibacillus)
The steps and any description are KEGG's general ones. This genome's genes are matched to them by orthology.
Only part of this genome's gene assignments is listed here.
Class: Metabolism > Xenobiotics biodegradation and metabolism

## Reactions
1-Hydroxymethylnaphthalene => 1-Naphthaldehyde. 1-Hydroxymethylnaphthalene + NAD+ <=> 1-Naphthaldehyde + NADH + H+ (R06917, EC 1.1.1.1). Catalysed by S-(hydroxymethyl)glutathione dehydrogenase / alcohol dehydrogenase: LPB68_02290, LPB68_21515; acetaldehyde dehydrogenase / alcohol dehydrogenase: LPB68_04200.
(2-Naphthyl)methanol => 2-Naphthaldehyde. (2-Naphthyl)methanol + NAD+ <=> 2-Naphthaldehyde + NADH + H+ (R06927, EC 1.1.1.1). Catalysed by S-(hydroxymethyl)glutathione dehydrogenase / alcohol dehydrogenase: LPB68_02290, LPB68_21515; acetaldehyde dehydrogenase / alcohol dehydrogenase: LPB68_04200.
